Organism: Coffea canephora
Source: MapMan bin assignment (PLAZA 5.0)

Genes assigned to this bin (1):
- Cc06_g12700

MapMan bin: Protein biosynthesis > translation initiation > Pre-Initiation Complex (PIC) module > eIF3 mRNA-to-PIC binding complex > component eIF3k
Identifier: 17.4.1.3.11
Parent bin: Protein biosynthesis > translation initiation > Pre-Initiation Complex (PIC) module > eIF3 mRNA-to-PIC binding complex
